Histidine biosynthesis in Kosakonia sacchari SP1

Genome GCF_000300455.3 (Gammaproteobacteria); 11 of 11 orthologous groups present.

- PrsA, Phosphoribosylpyrophosphate synthetase (COG0462; EC 2.7.6.1): C813_RS24800 (WP_017459877.1, 286 aa), C813_RS33350 (WP_017457137.1, 315 aa)
  D-ribose 5-phosphate + ATP = 5-phospho-alpha-D-ribose 1-diphosphate + AMP + H(+)
- HisG, ATP phosphoribosyltransferase (COG0040; EC 2.4.2.17): C813_RS31425 (WP_017458451.1, 299 aa)
  1-(5-phospho-beta-D-ribosyl)-ATP + diphosphate = 5-phospho-alpha-D-ribose 1-diphosphate + ATP
- HisI2, Phosphoribosyl-ATP pyrophosphohydrolase (COG0140; EC 3.6.1.31): C813_RS31390 (WP_017458458.1, 203 aa)
  1-(5-phospho-beta-D-ribosyl)-ATP + H2O = 1-(5-phospho-beta-D-ribosyl)-5'-AMP + diphosphate + H(+)
- HisI1, Phosphoribosyl-AMP cyclohydrolase (COG0139; EC 3.5.4.19): C813_RS31390 (WP_017458458.1, 203 aa)
  1-(5-phospho-beta-D-ribosyl)-5'-AMP + H2O = 1-(5-phospho-beta-D-ribosyl)-5-[(5-phospho-beta-D-ribosylamino)methylideneamino]imidazole-4-carboxamide
- HisA, Phosphoribosylformimino-5-aminoimidazole carboxamide ribonucleotide (ProFAR) isomerase (COG0106; EC 5.3.1.16): C813_RS31400 (WP_017458456.1, 245 aa)
  1-(5-phospho-beta-D-ribosyl)-5-[(5-phospho-beta-D-ribosylamino)methylideneamino]imidazole-4-carboxamide = 5-[(5-phospho-1-deoxy-D-ribulos-1-ylimino)methylamino]-1-(5-phospho-beta-D-ribosyl)imidazole-4-carboxamide
- HisF, Imidazole glycerol-phosphate, synthase subunit (COG0107; EC 4.3.2.10): C813_RS31395 (WP_017458457.1, 258 aa)
  5-[(5-phospho-1-deoxy-D-ribulos-1-ylimino)methylamino]-1-(5-phospho-beta-D-ribosyl)imidazole-4-carboxamide + L-glutamine = D-erythro-1-(imidazol-4-yl)glycerol 3-phosphate + 5-amino-1-(5-phospho-beta-D-ribosyl)imidazole-4-carboxamide + L-glutamate + H(+)
- HisH, Imidazole glycerol-phosphate synthase, glutamine amidotransferase subunit (COG0118; EC 4.3.2.10): C813_RS31405 (WP_017458455.1, 196 aa)
  5-[(5-phospho-1-deoxy-D-ribulos-1-ylimino)methylamino]-1-(5-phospho-beta-D-ribosyl)imidazole-4-carboxamide + L-glutamine = D-erythro-1-(imidazol-4-yl)glycerol 3-phosphate + 5-amino-1-(5-phospho-beta-D-ribosyl)imidazole-4-carboxamide + L-glutamate + H(+)
- HisB2, Imidazole glycerol-phosphate dehydratase (COG0131; EC 4.2.1.19): C813_RS31410 (WP_017458454.1, 355 aa)
  D-erythro-1-(imidazol-4-yl)glycerol 3-phosphate = 3-(imidazol-4-yl)-2-oxopropyl phosphate + H2O
- HisB1/GmhB, Histidinol phosphatase, HAD superfamily (COG0241; EC 3.1.3.15): C813_RS31410 (WP_017458454.1, 355 aa), C813_RS41590 (WP_017458026.1, 188 aa)
  L-histidinol phosphate + H2O = L-histidinol + phosphate
- HIS2, Histidinol phosphatase, PHP family (COG1387; EC 3.1.3.15): C813_RS36940 (WP_017456365.1, 245 aa)
  L-histidinol phosphate + H2O = L-histidinol + phosphate
- HisD, Histidinol dehydrogenase (COG0141; EC 1.1.1.23): C813_RS31420 (WP_017458452.1, 434 aa)
  L-histidinol + 2 NAD(+) + H2O = L-histidine + 2 NADH + 3 H(+)
